Tryptophan metabolism in Stoquefichus massiliensis AP9
Subsystem of AGORA2 Stoquefichus massiliensis AP9, a genome-scale metabolic model of Stoquefichus massiliensis AP9, version 2.01. It holds 6 reactions and 5 genes.

1. anthranilate phosphoribosyltransferase, EC 2.4.2.18
   anthranilate + 5-Phospho-alpha-D-ribose 1-diphosphate => Diphosphate + N-(5-Phospho-D-ribosyl)anthranilate  (cytosol)
   Genes: g.208018.CDS.3168
   MetaNetX MNXR68365

2. phosphoribosylanthranilate isomerase, EC 5.3.1.24
   N-(5-Phospho-D-ribosyl)anthranilate <=> 1-(2-Carboxyphenylamino)-1-deoxy-D-ribulose 5-phosphate  (cytosol)
   Genes: g.208018.CDS.3359
   MetaNetX MNXR4422

3. indole-3-glycerol-phosphate synthase, EC 4.1.1.48
   1-(2-Carboxyphenylamino)-1-deoxy-D-ribulose 5-phosphate + proton => C-(3-Indolyl)-glycerol 3-phosphate + Carbon dioxide + Water  (cytosol)
   Genes: g.208018.CDS.2976
   MetaNetX MNXR3091

4. tryptophan synthase (indoleglycerol phosphate), EC 4.2.1.20
   C-(3-Indolyl)-glycerol 3-phosphate + L-serine => Glyceraldehyde 3-phosphate + Water + L-tryptophan  (cytosol)
   Genes: g.208018.CDS.3428 and g.208018.CDS.3214
   MetaNetX MNXR7565

5. tryptophan synthase (indoleglycerol phosphate), EC 4.1.2.8, 4.2.1.20
   C-(3-Indolyl)-glycerol 3-phosphate => Glyceraldehyde 3-phosphate + Indole  (cytosol)
   Genes: g.208018.CDS.3214 and g.208018.CDS.3428

6. tryptophan synthase (indole), EC 4.2.1.122, 4.2.1.20
   Indole + L-serine => Water + L-tryptophan  (cytosol)
   Genes: g.208018.CDS.3214 and g.208018.CDS.3428

Genes: g.208018.CDS.3168, g.208018.CDS.2976, g.208018.CDS.3359, g.208018.CDS.3428, g.208018.CDS.3214